A KEGG organism pathway
Organism: Halorussus gelatinilyticus (Prokaryotes > Archaea > Methanobacteriota > Halorussus)
Genes are placed on KEGG's reference pathway by orthology. The organism may not use every step.

Reactions:
  3-Ketoglutaryl-[acp] methyl ester => 3-Hydroxyglutaryl-[acp] methyl ester. 3-Ketoglutaryl-[acp] methyl ester + NADPH + H+ <=> 3-Hydroxyglutaryl-[acp] methyl ester + NADP+ (R10116, EC 1.1.1.100). Catalysed by 3-oxoacyl-[acyl-carrier protein] reductase: M0R88_02975, M0R88_07495, M0R88_17510.
  3-Ketopimeloyl-[acp] methyl ester => 3-Hydroxypimeloyl-[acp] methyl ester. 3-Ketopimeloyl-[acp] methyl ester + NADPH + H+ <=> 3-Hydroxypimeloyl-[acp] methyl ester + NADP+ (R10120, EC 1.1.1.100). Catalysed by 3-oxoacyl-[acyl-carrier protein] reductase: M0R88_02975, M0R88_07495, M0R88_17510.
  Biotin => Biotinyl-5'-AMP. ATP + Biotin <=> Diphosphate + Biotinyl-5'-AMP (R01074, EC 6.3.4.15). Catalysed by BirA family transcriptional regulator, biotin operon repressor / biotin---[acetyl-CoA-carboxylase] ligase: M0R88_00900.
  Biotinyl-5'-AMP => Holo-[carboxylase]. Biotinyl-5'-AMP + Apo-[carboxylase] <=> AMP + Holo-[carboxylase] (R05145, EC 6.3.4.15). Catalysed by BirA family transcriptional regulator, biotin operon repressor / biotin---[acetyl-CoA-carboxylase] ligase: M0R88_00900.

This pathway is Biotin metabolism - Halorussus gelatinilyticus.
KEGG pathway haxz00780
Class: Metabolism > Metabolism of cofactors and vitamins
